UBN2
Organism: Homo sapiens
Evidence: text mining, prediction, high-throughput screens or automatic expansion of pathway diagrams; not curated as such by hand
Identifier: Q6ZU65
Protein name: Ubinuclein-2

Text-mined or predicted regulation:
- Transcription factors without a cited paper, each regulates transcription of UBN2: CEBPA [JASPAR, PAZAR, DoRothEA confidence C]; CEBPG [ReMap, DoRothEA confidence D]; E2F4, EGR1, ETS1, FOS, FOXA1, GATA2, GATA3, HNF4A, SOX2, STAT1, TP53 [PAZAR, DoRothEA confidence D]; NRF1 [ENCODE-proximal]